# HIF-1 signaling pathway - Lemur catta (Ring-tailed lemur)
KEGG pathway lcat04066
Organism: Lemur catta (Ring-tailed lemur) (Eukaryotes > Animals > Mammals > Primates)
Projected from a reference pathway through KEGG orthologs, so not all of it need apply to this organism.
Class: Environmental Information Processing > Signal transduction

Hypoxia-inducible factor 1 (HIF-1) is a transcription factor that functions as a master regulator of oxygen homeostasis. It consists of two subunits: an inducibly-expressed HIF-1alpha subunit and a constitutively-expressed HIF-1beta subunit. Under normoxia, HIF-1 alpha undergoes hydroxylation at specific prolyl residues which leads to an immediate ubiquitination and subsequent proteasomal degradation of the subunit. In contrast, under hypoxia, HIF-1 alpha subunit becomes stable and interacts with coactivators such as p300/CBP to modulate its transcriptional activity. Eventually, HIF-1 acts as a master regulator of numerous hypoxia-inducible genes under hypoxic conditions. The target genes of HIF-1 encode proteins that increase O2 delivery and mediate adaptive responses to O2 deprivation. Despite its name, HIF-1 is induced not only in response to reduced oxygen availability but also by other stimulants, such as nitric oxide, or various growth factors.

[Interactions and regulation (reference wiring, genes placed by orthology)]
  IL6 activates IL6R.
  IL6R indirectly activates STAT3.
  STAT3 induces expression of HIF1A.
  IFNG activates IFNGR1/IFNGR2.
  IFNGR1/IFNGR2 indirectly activates RELA/NFKB1.
  RELA/NFKB1 induces expression of HIF1A.
  INS/EGF/IGF1 activates INSR group (INSR, EGFR, IGF1R, ERBB2).
  INSR group indirectly activates MAP2K1/MAP2K2 and PIK3CB group (PIK3CB, PIK3CA, PIK3CD, PIK3R2, PIK3R1, 123634187 [PIK3R1_2_3]).
  MAP2K1/MAP2K2 activates MAPK1/MAPK3.
  MAPK1/MAPK3 activates MKNK2/MKNK1.
  MAPK1/MAPK3 inhibits EIF4EBP1.
  MKNK2/MKNK1 activates EIF4E1B/EIF4E/EIF4E2.
  EIF4EBP1 inhibits EIF4E1B/EIF4E/EIF4E2.
  PIK3CB group activates AKT2/AKT3/AKT1.
  AKT2/AKT3/AKT1 indirectly activates MTOR.
  MTOR activates RPS6KB1/RPS6KB2.
  MTOR inhibits EIF4EBP1.
  RPS6KB1/RPS6KB2 activates RPS6/123621504 [RP-S6e]/123637699 [RP-S6e].
  Lipopolysaccharide activates TLR4.
  TLR4 indirectly activates RELA/NFKB1.
  The complex of VHL + RBX1 + ELOB/123635880 [ELOB] + ELOC group (ELOC, 123640168 [ELOC], 123640563 [ELOC], 123642555 [ELOC]) inhibits HIF1A by ubiquitination.
  Nitric oxide inhibits EGLN2/EGLN1/EGLN3.
  EGLN2/EGLN1/EGLN3 activates HIF1A.
  Oxygen activates EGLN2/EGLN1/EGLN3.
  Fe2+ activates EGLN2/EGLN1/EGLN3.
  The complex of ARNT + CREBBP/EP300 + HIF1A induces expression of TIMP1, LTBR, EPO, 123628938 [TF]/123629020 [TF], TFRC, VEGFA, FLT1, EGF, SERPINE1, ANGPT1/ANGPT2/ANGPT4, TEK, EDN1, NOS2, NOS3, HMOX1, NPPA, SLC2A1, PDK1, HK3 group (HK3, HK2, HKDC1, HK1), PFKP/PFKL/PFKM, GAPDH group (GAPDH, 123621917 [GAPDH], 123632981 [GAPDH], 123634957 [GAPDH], 123635301 [GAPDH], 123639475 [GAPDH], 123645810 [GAPDH]), ALDOC/ALDOA/ALDOB, PGK2, PFKFB3, LDHAL6B group (LDHAL6B, LDHB, LDHA, LDHC, 123634679 [LDH], 123639863 [LDH], 123642083 [LDH]), BCL2, CDKN1A/CDKN1B and ENO3 group (ENO3, ENO1, ENO2, 123628365 [ENO1_2_3]).
  Ascorbate activates EGLN2/EGLN1/EGLN3.
  2-Oxoglutarate activates EGLN2/EGLN1/EGLN3.
  Superoxide activates PLCG1/PLCG2.
  PLCG1/PLCG2 activates Diacylglycerol and D-myo-Inositol 1,4,5-trisphosphate.
  Diacylglycerol activates PRKCA/PRKCB/PRKCG.
  PRKCA/PRKCB/PRKCG activates MTOR.
  PRKCA/PRKCB/PRKCG inhibits EGLN2/EGLN1/EGLN3.
  Calcium cation activates CAMK2D group (CAMK2D, CAMK2A, CAMK2B, CAMK2G).
  CAMK2D group activates CREBBP/EP300.
  PDK1 inhibits PDHA2/PDHB by phosphorylation.

[Genes]
  ALDOC (123620278): fructose-bisphosphate aldolase C [K01623; EC 4.1.2.13]
  NOS2 (123620296): nitric oxide synthase, inducible [K13241; EC 1.14.13.39]
  RPS6KB1 (123620401): ribosomal protein S6 kinase beta-1 isoform X1 [K04688; EC 2.7.11.1]
  ERBB2 (123620839): receptor tyrosine-protein kinase erbB-2 isoform X1 [K05083; EC 2.7.10.1]
  STAT3 (123620960): signal transducer and activator of transcription 3 isoform X1 [K04692]
  PRKCA (123621118): protein kinase C alpha type isoform X1 [K02677; EC 2.7.11.13]
  ENO3 (123621242): beta-enolase [K01689; EC 4.2.1.11]
  123621504: small subunit ribosomal protein S6e [K02991]
  BCL2 (123621883): apoptosis regulator Bcl-2 [K02161]
  123621917: glyceraldehyde-3-phosphate dehydrogenase-like [K00134; EC 1.2.1.12]
  ANGPT4 (123622470): angiopoietin-4 [K05467]
  PLCG1 (123622735): 1-phosphatidylinositol 4,5-bisphosphate phosphodiesterase gamma-1 isoform X1 [K01116; EC 3.1.4.11]
  VHL (123623058): von Hippel-Lindau disease tumor suppressor isoform X1 [K03871]
  HK3 (123623473): hexokinase-3 [K00844; EC 2.7.1.1]
  EIF4E1B (123623478): eukaryotic translation initiation factor 4E type 1B [K03259]
  PDHB (123623528): pyruvate dehydrogenase E1 component subunit beta, mitochondrial [K00162; EC 1.2.4.1]
  PFKP (123623555): ATP-dependent 6-phosphofructokinase, platelet type isoform X1 [K00850; EC 2.7.1.11]
  PFKFB3 (123623571): 6-phosphofructo-2-kinase/fructose-2, 6-bisphosphatase 3 isoform X1 [K01103; EC 2.7.1.105, 3.1.3.46]
  EGLN2 (123624299): prolyl hydroxylase EGLN2 isoform X1 [K09592; EC 1.14.11.29]
  AKT2 (123624322): RAC-beta serine/threonine-protein kinase isoform X1 [K04456; EC 2.7.11.1]
  PRKCG (123624654): LOW QUALITY PROTEIN: protein kinase C gamma type [K19663; EC 2.7.11.13]
  PLCG2 (123625473): 1-phosphatidylinositol 4,5-bisphosphate phosphodiesterase gamma-2 [K05859; EC 3.1.4.11]
  MAPK1 (123626228): mitogen-activated protein kinase 1 [K04371; EC 2.7.11.24]
  ANGPT2 (123626572): angiopoietin-2 isoform X1 [K05466]
  CUL2 (123626577): cullin-2 [K03870]
  EIF4EBP1 (123626684): eukaryotic translation initiation factor 4E-binding protein 1 [K07205]
  NFKB1 (123627206): nuclear factor NF-kappa-B p105 subunit isoform X1 [K02580]
  PDHA2 (123627225): pyruvate dehydrogenase E1 component subunit alpha, testis-specific form, mitochondrial isoform X1 [K00161; EC 1.2.4.1]
  EIF4E (123627336): eukaryotic translation initiation factor 4E isoform X1 [K03259]
  EGLN1 (123627448): egl nine homolog 1 isoform X1 [K09592; EC 1.14.11.29]
  AKT3 (123627566): RAC-gamma serine/threonine-protein kinase isoform X1 [K04456; EC 2.7.11.1]
  CAMK2D (123627700): calcium/calmodulin-dependent protein kinase type II subunit delta isoform X1 [K04515; EC 2.7.11.17]
  EGF (123627755): pro-epidermal growth factor isoform X1 [K04357]
  123628365: alpha-enolase-like [K01689; EC 4.2.1.11]
  TIMP1 (123628638): metalloproteinase inhibitor 1 [K16451]
  123628938: inhibitor of carbonic anhydrase-like isoform X1 [K14736]
  123629020: LOW QUALITY PROTEIN: serotransferrin-like [K14736]
  PIK3CB (123629856): phosphatidylinositol 4,5-bisphosphate 3-kinase catalytic subunit beta isoform isoform X1 [K00922; EC 2.7.1.153]
  PIK3CA (123630278): phosphatidylinositol 4,5-bisphosphate 3-kinase catalytic subunit alpha isoform [K00922; EC 2.7.1.153]
  TFRC (123630443): transferrin receptor protein 1 isoform X1 [K06503]
  IFNGR2 (123630699): interferon gamma receptor 2 [K05133]
  PFKL (123630802): ATP-dependent 6-phosphofructokinase, liver type isoform X1 [K00850; EC 2.7.1.11]
  MAP2K1 (123631625): dual specificity mitogen-activated protein kinase kinase 1 [K04368; EC 2.7.12.2]
  EPO (123631644): erythropoietin isoform X1 [K05437]
  SERPINE1 (123631654): plasminogen activator inhibitor 1 [K03982]
  VEGFA (123631928): vascular endothelial growth factor A [K05448]
  ELOB (123632277): elongin-B [K03873]
  CREBBP (123632318): CREB-binding protein isoform X1 [K04498; EC 2.3.1.48]
  PRKCB (123632490): protein kinase C beta type isoform X1 [K19662; EC 2.7.11.13]
  ALDOA (123632772): fructose-bisphosphate aldolase A isoform X1 [K01623; EC 4.1.2.13]
  MAPK3 (123632778): mitogen-activated protein kinase 3 isoform X1 [K04371; EC 2.7.11.24]
  CDKN1A (123632883): cyclin-dependent kinase inhibitor 1 [K06625]
  PGK2 (123632931): phosphoglycerate kinase 2 [K00927; EC 2.7.2.3]
  MKNK2 (123632976): MAP kinase-interacting serine/threonine-protein kinase 2 isoform X1 [K04372; EC 2.7.11.1]
  123632981: glyceraldehyde-3-phosphate dehydrogenase-like [K00134; EC 1.2.1.12]
  IFNGR1 (123633306): interferon gamma receptor 1 [K05132]
  LDHAL6B (123633405): L-lactate dehydrogenase A-like 6B [K00016; EC 1.1.1.27]
  MAP2K2 (123633879): dual specificity mitogen-activated protein kinase kinase 2 [K04369; EC 2.7.12.2]
  ARNT (123633914): aryl hydrocarbon receptor nuclear translocator isoform X1 [K09097]
  IL6R (123634024): interleukin-6 receptor subunit alpha isoform X1 [K05055]
  MKNK1 (123634173): MAP kinase-interacting serine/threonine-protein kinase 1 isoform X1 [K04372; EC 2.7.11.1]
  123634187: phosphatidylinositol 3-kinase regulatory subunit gamma [K02649]
  SLC2A1 (123634267): solute carrier family 2, facilitated glucose transporter member 1 [K07299]
  NPPA (123634468): natriuretic peptides A [K12334]
  MTOR (123634479): serine/threonine-protein kinase mTOR [K07203; EC 2.7.11.1]
  PIK3CD (123634506): phosphatidylinositol 4,5-bisphosphate 3-kinase catalytic subunit delta isoform [K00922; EC 2.7.1.153]
  ENO1 (123634518): alpha-enolase isoform X1 [K01689; EC 4.2.1.11]
  123634679: L-lactate dehydrogenase B chain-like [K00016; EC 1.1.1.27]
  123634957: glyceraldehyde-3-phosphate dehydrogenase-like [K00134; EC 1.2.1.12]
  123635301: glyceraldehyde-3-phosphate dehydrogenase-like isoform X1 [K00134; EC 1.2.1.12]
  INSR (123635850): insulin receptor isoform X1 [K04527; EC 2.7.10.1]
  123635880: elongin-B-like [K03873]
  EPAS1 (123636880): endothelial PAS domain-containing protein 1 isoform X1 [K09095]
  HK2 (123637096): hexokinase-2 [K00844; EC 2.7.1.1]
  123637699: small subunit ribosomal protein S6e [K02991]
  CAMK2A (123638072): calcium/calmodulin-dependent protein kinase type II subunit alpha [K04515; EC 2.7.11.17]
  EDN1 (123638261): endothelin-1 [K16366]
  HMOX1 (123639320): heme oxygenase 1 [K00510; EC 1.14.14.18]
  IGF1 (123639374): insulin-like growth factor I isoform X1 [K05459]
  123639475: glyceraldehyde-3-phosphate dehydrogenase-like [K00134; EC 1.2.1.12]
  PIK3R2 (123639706): phosphatidylinositol 3-kinase regulatory subunit beta [K02649]
  123639863: LOW QUALITY PROTEIN: L-lactate dehydrogenase B chain-like [K00016; EC 1.1.1.27]
  LDHB (123639940): L-lactate dehydrogenase B chain [K00016; EC 1.1.1.27]
  CDKN1B (123639989): cyclin-dependent kinase inhibitor 1B [K06624]
  ENO2 (123640095): gamma-enolase [K01689; EC 4.2.1.11]
  GAPDH (123640124): glyceraldehyde-3-phosphate dehydrogenase [K00134; EC 1.2.1.12]
  LTBR (123640133): tumor necrosis factor receptor superfamily member 3 isoform X1 [K03159]
  123640168: elongin-C-like isoform X1 [K03872]
  EP300 (123640316): histone acetyltransferase p300 [K04498; EC 2.3.1.48]
  RBX1 (123640318): E3 ubiquitin-protein ligase RBX1 isoform X1 [K03868; EC 2.3.2.32]
  PFKM (123640461): ATP-dependent 6-phosphofructokinase, muscle type isoform X1 [K00850; EC 2.7.1.11]
  123640563: elongin-C-like [K03872]
  IFNG (123640661): interferon gamma [K04687]
  RELA (123641353): transcription factor p65 isoform X1 [K04735]
  123642083: L-lactate dehydrogenase A-like 6B [K00016; EC 1.1.1.27]
  LDHA (123642507): L-lactate dehydrogenase A chain [K00016; EC 1.1.1.27]
  LDHC (123642508): L-lactate dehydrogenase C chain isoform X1 [K00016; EC 1.1.1.27]
  123642555: elongin-C-like [K03872]
  RPS6KB2 (123642847): ribosomal protein S6 kinase beta-2 isoform X1 [K04688; EC 2.7.11.1]
  INS (123642915): insulin [K04526]
  PDK1 (123643478): pyruvate dehydrogenase (acetyl-transferring) kinase isozyme 1, mitochondrial [K12077; EC 2.7.11.2]
  AKT1 (123643797): RAC-alpha serine/threonine-protein kinase [K04456; EC 2.7.11.1]
  EIF4E2 (123643836): eukaryotic translation initiation factor 4E type 2 isoform X1 [K03259]
  ANGPT1 (123644674): angiopoietin-1 isoform X1 [K05465]
  ELOC (123644930): elongin-C isoform X1 [K03872]
  IGF1R (123645036): insulin-like growth factor 1 receptor isoform X1 [K05087; EC 2.7.10.1]
  TEK (123645784): angiopoietin-1 receptor [K05121; EC 2.7.10.1]
  123645810: glyceraldehyde-3-phosphate dehydrogenase-like [K00134; EC 1.2.1.12]
  ALDOB (123645823): fructose-bisphosphate aldolase B [K01623; EC 4.1.2.13]
  RPS6 (123645978): 40S ribosomal protein S6 [K02991]
  TLR4 (123646094): toll-like receptor 4 [K10160]
  IL6 (123646908): interleukin-6 [K05405]
  EGFR (123647442): epidermal growth factor receptor isoform X1 [K04361; EC 2.7.10.1]
  NOS3 (123647518): nitric oxide synthase, endothelial [K13242; EC 1.14.13.39]
  CAMK2B (123647608): calcium/calmodulin-dependent protein kinase type II subunit beta isoform X1 [K04515; EC 2.7.11.17]
  HIF1A (123648307): hypoxia-inducible factor 1-alpha isoform X1 [K08268]
  PIK3R1 (123648578): phosphatidylinositol 3-kinase regulatory subunit alpha isoform X1 [K02649]
  FLT1 (123648918): vascular endothelial growth factor receptor 1 isoform X1 [K05096; EC 2.7.10.1]
  EGLN3 (123650266): prolyl hydroxylase EGLN3 [K09592; EC 1.14.11.29]
  CAMK2G (123650285): calcium/calmodulin-dependent protein kinase type II subunit gamma isoform X1 [K04515; EC 2.7.11.17]
  HKDC1 (123650431): hexokinase HKDC1 isoform X1 [K00844; EC 2.7.1.1]
  HK1 (123650433): hexokinase-1 isoform X1 [K00844; EC 2.7.1.1]

[Compounds on the reference map, across all species]
ATP; Oxygen; Pyruvate; Acetyl-CoA; 2-Oxoglutarate; D-Glucose; Ascorbate; Calcium cation; Diacylglycerol; (S)-Lactate; Lipopolysaccharide; Nitric oxide; Superoxide; D-myo-Inositol 1,4,5-trisphosphate; Fe2+

[Related pathways]
  Citrate cycle (TCA cycle); MAPK signaling pathway; Calcium signaling pathway; Ubiquitin mediated proteolysis; mTOR signaling pathway; PI3K-Akt signaling pathway; VEGF signaling pathway
